DNA replication in Flavobacterium fluviale

Class: Genetic information processing. Proteins placed by automatic annotation (unreviewed entries).

Member: ribonucleoside-diphosphate reductase (EC 1.17.4.1). Genes: HYN86_02530 (A0A344LNP2)
  a 2'-deoxyribonucleoside 5'-diphosphate + [thioredoxin]-disulfide + H2O = a ribonucleoside 5'-diphosphate + [thioredoxin]-dithiol [RHEA:23252]
Other members. Genes: HYN86_02535 (A0A344LNP3), HYN86_16565 (A0A344LW23)
